DTMP biosynthesis via salvage pathway in Pseudidiomarina tainanensis

Class: Pyrimidine metabolism. Proteins placed by automatic annotation (unreviewed entries).

Sub-pathway: dTMP from thymine
Step 1 of 2: thymidine phosphorylase (EC 2.4.2.4); pyrimidine-nucleoside phosphorylase (EC 2.4.2.2). Genes: deoA (SAMN04488070_2325, A0A1I6I2S0), deoA (DET45_11111, A0A317Q743)
  thymidine + phosphate = 2-deoxy-alpha-D-ribose 1-phosphate + thymine [RHEA:16037]
